Organism: Saccharum spontaneum
Source: MapMan bin assignment (PLAZA 5.0)

Small subunit (3):
Sspon.05G0029850-1B, Sspon.05G0029850-2C, Sspon.05G0029850-3D

MapMan bin: Photosynthesis > calvin cycle > ribulose-1,5-bisphosphat carboxylase/oxygenase (RuBisCo) activity > RuBisCo heterodimer
Identifier: 1.2.1.1
Parent bin: Photosynthesis > calvin cycle > ribulose-1,5-bisphosphat carboxylase/oxygenase (RuBisCo) activity
Child terms with annotated genes: Photosynthesis > calvin cycle > ribulose-1,5-bisphosphat carboxylase/oxygenase (RuBisCo) activity > RuBisCo heterodimer > small subunit (3)
